Ubiquinone and other terpenoid-quinone biosynthesis - Bifidobacterium actinocoloniiforme
KEGG pathway bact00130
Organism: Bifidobacterium actinocoloniiforme (Prokaryotes > Bacteria > Actinomycetota > Bifidobacterium)
Derived from the reference map by orthology, which does not show that the pathway is active here.
Class: Metabolism > Metabolism of cofactors and vitamins

Ubiquinone (UQ), also called coenzyme Q, and plastoquinone (PQ) are electron carriers in oxidative phosphorylation and photosynthesis, respectively. The quinoid nucleus of ubiquinone is derived from the shikimate pathway; 4-hydroxybenzoate is directly formed from chorismate in bacteria, while it can be formed from either chorismate or tyrosine in yeast. The following biosynthesis of terpenoid moiety involves reactions of prenylation, decarboxylation, and three hydroxylations alternating with three methylations. The order of these reactions are somewhat different between bacteria and yeast. Phylloquinone (vitamin K1), menaquinone (vitamin K2), and tocopherol (vitamin E) are fat-soluble vitamins. Phylloquinone is a compound present in all photosynthetic plants serving as a cofactor for photosystem I-mediated electron transport. Menaquinone is an obligatory component of the electron-transfer pathway in bacteria.

Reactions
- Phylloquinone => Phylloquinol. Phylloquinone + NADH + H+ <=> Phylloquinol + NAD+ (R03816, EC 1.6.5.2). Catalysed by NAD(P)H dehydrogenase (quinone): AB656_01395.
- Menaquinone => Menaquinol. Menaquinone + H+ + NADH <=> Menaquinol + NAD+ (R02964, EC 1.6.5.2). Catalysed by NAD(P)H dehydrogenase (quinone): AB656_01395.
